# Carbon fixation in photosynthetic organisms - Allofrancisella heilbronnii W12-1067
KEGG pathway ahei00710
Organism: Allofrancisella heilbronnii W12-1067
The steps and any description are KEGG's general ones. This genome's genes are matched to them by orthology.
Only part of this genome's gene assignments is listed here.
Class: Metabolism > Energy metabolism

Reactions
- 3-Phospho-D-glyceroyl phosphate => D-Glyceraldehyde 3-phosphate. D-Glyceraldehyde 3-phosphate + Orthophosphate + NAD+ <=> 3-Phospho-D-glyceroyl phosphate + NADH + H+ (R01061, EC 1.2.1.12). Catalysed by glyceraldehyde 3-phosphate dehydrogenase (phosphorylating): gap (FRA_05970).
- D-Glyceraldehyde 3-phosphate <=> Glycerone phosphate (R01015, EC 5.3.1.1). Catalysed by triosephosphate isomerase (TIM): tpiA (FRA_07710).
- D-Ribose 5-phosphate <=> D-Ribulose 5-phosphate (R01056, EC 5.3.1.6). Catalysed by ribose 5-phosphate isomerase A: rpiA (FRA_02750).
- Pyruvate => Phosphoenolpyruvate. ATP + Pyruvate + Orthophosphate <=> AMP + Phosphoenolpyruvate + Diphosphate (R00206, EC 2.7.9.1). Catalysed by pyruvate, orthophosphate dikinase: ppdK (FRA_00285).
